EMBL GEMs Carnobacterium funditum DSM 5970 pf3: Transport, Inner Membrane
Organism: Carnobacterium funditum DSM 5970 pf3
65 reactions and 18 genes.
The model file names no subsystems; reactions are grouped by the subsystem or pathway that their identifiers have in BiGG, VMH, KEGG or MetaCyc, so a group may be only a fragment of its pathway.

1. 1,2 diacylglycerol transport via flipping (periplasm to cytoplasm, n-C14:0)
   1,2-Diacyl-sn-glycerol (ditetradecanoyl, n-C14:0) [periplasm] -> 1,2-Diacyl-sn-glycerol (ditetradecanoyl, n-C14:0) [cytosol]

2. (R)-Propane-1,2-diol facilitated transport (periplasm)
   (R)-Propane-1,2-diol [periplasm] <-> (R)-Propane-1,2-diol [cytosol]

3. 1,3-propanediol transporter (facilitated diffusion, periplasm)
   1,3-Propanediol [periplasm] <-> 1,3-Propanediol [cytosol]

4. 1,4-alpha-D-glucan transport via ABC system (periplasm)
   ATP [cytosol] + H2O [cytosol] + 1,4-alpha-D-glucan [periplasm] -> 1,4-alpha-D-glucan [cytosol] + ADP [cytosol] + H+ [cytosol] + Phosphate [cytosol]

5. 2-Acyl-sn-glycero-3-phosphatidate (n-C12:0) transporter via facilitated diffusion (periplasm)
   2-dodecanoyl-sn-glycerol 3-phosphate [periplasm] -> 2-dodecanoyl-sn-glycerol 3-phosphate [cytosol]

6. 2-Acyl-sn-glycero-3-phosphatidate (n-C16:0) transporter via facilitated diffusion (periplasm)
   2-hexadecanoyl-sn-glycerol 3-phosphate [periplasm] -> 2-hexadecanoyl-sn-glycerol 3-phosphate [cytosol]

7. 2-Acyl-sn-glycero-3-phosphatidate (n-C18:0) transporter via facilitated diffusion (periplasm)
   2-octadecanoyl-sn-glycerol 3-phosphate [periplasm] -> 2-octadecanoyl-sn-glycerol 3-phosphate [cytosol]

8. 2-Acyl-sn-glycero-3-phosphatidate (n-C18:1) transporter via facilitated diffusion (periplasm)
   2-octadec-11-enoyl-sn-glycerol 3-phosphate [periplasm] -> 2-octadec-11-enoyl-sn-glycerol 3-phosphate [cytosol]

9. 2-Acyl-sn-glycero-3-phosphoethanolamine (n-C12:0) transporter via facilitated diffusion (periplasm)
   2-Acyl-sn-glycero-3-phosphoethanolamine (n-C12:0) [periplasm] -> 2-Acyl-sn-glycero-3-phosphoethanolamine (n-C12:0) [cytosol]

10. 2-Acyl-sn-glycero-3-phosphoethanolamine (n-C14:0) transporter via facilitated diffusion (periplasm)
   2-Acyl-sn-glycero-3-phosphoethanolamine (n-C14:0) [periplasm] -> 2-Acyl-sn-glycero-3-phosphoethanolamine (n-C14:0) [cytosol]

11. 2-Acyl-sn-glycero-3-phosphoethanolamine (n-C14:1) transporter via facilitated diffusion (periplasm)
   2-Acyl-sn-glycero-3-phosphoethanolamine (n-C14:1) [periplasm] -> 2-Acyl-sn-glycero-3-phosphoethanolamine (n-C14:1) [cytosol]

12. 2-Acyl-sn-glycero-3-phosphoethanolamine (n-C16:0) transporter via facilitated diffusion (periplasm)
   2-Acyl-sn-glycero-3-phosphoethanolamine (n-C16:0) [periplasm] -> 2-Acyl-sn-glycero-3-phosphoethanolamine (n-C16:0) [cytosol]

13. 2-Acyl-sn-glycero-3-phosphoethanolamine (n-C16:1) transporter via facilitated diffusion (periplasm)
   2-Acyl-sn-glycero-3-phosphoethanolamine (n-C16:1) [periplasm] -> 2-Acyl-sn-glycero-3-phosphoethanolamine (n-C16:1) [cytosol]

14. 2-Acyl-sn-glycero-3-phosphoethanolamine (n-C18:0) transporter via facilitated diffusion (periplasm)
   2-Acyl-sn-glycero-3-phosphoethanolamine (n-C18:0) [periplasm] -> 2-Acyl-sn-glycero-3-phosphoethanolamine (n-C18:0) [cytosol]

15. 2-Acyl-sn-glycero-3-phosphoethanolamine (n-C18:1) transporter via facilitated diffusion (periplasm)
   2-Acyl-sn-glycero-3-phosphoethanolamine (n-C18:1) [periplasm] -> 2-Acyl-sn-glycero-3-phosphoethanolamine (n-C18:1) [cytosol]

16. 2-Acyl-sn-glycero-3-phosphoglycerol (n-C14:0) transporter via facilitated diffusion (periplasm)
   2-Acyl-sn-glycero-3-phosphoglycerol (n-C14:0) [periplasm] -> 2-Acyl-sn-glycero-3-phosphoglycerol (n-C14:0) [cytosol]

17. 2-Acyl-sn-glycero-3-phosphoglycerol (n-C16:1) transporter via facilitated diffusion (periplasm)
   2-Acyl-sn-glycero-3-phosphoglycerol (n-C16:1) [periplasm] -> 2-Acyl-sn-glycero-3-phosphoglycerol (n-C16:1) [cytosol]

18. 2-Acyl-sn-glycero-3-phosphoglycerol (n-C18:1) transporter via facilitated diffusion (periplasm)
   2-Acyl-sn-glycero-3-phosphoglycerol (n-C18:1) [periplasm] -> 2-Acyl-sn-glycero-3-phosphoglycerol (n-C18:1) [cytosol]

19. 2-oxobutanoate transport out via proton symport (periplasm)
   2-Oxobutanoate [cytosol] + H+ [cytosol] -> H+ [periplasm] + 2-Oxobutanoate [periplasm]

20. 4 hydroxyphenylacetate transport in via proton symport periplasm
   H+ [periplasm] + 4-Hydroxyphenylacetate [periplasm] -> H+ [cytosol] + 4-Hydroxyphenylacetate [cytosol]
   Genes: WP_034551240.1

21. Adenine transport via proton symport (reversible) (periplasm)
   Adenine [periplasm] + H+ [periplasm] <-> Adenine [cytosol] + H+ [cytosol]
   Genes: WP_034552510.1 or WP_051912667.1

22. Aminoimidazole riboside facilitated transport periplasm
   Aminoimidazole-riboside [periplasm] <-> Aminoimidazole-riboside [cytosol]

23. Butanol transport via proton symport (periplasm)
   H+ [periplasm] + Butanol [periplasm] <-> H+ [cytosol] + Butanol [cytosol]

24. Calcium transport via ABC system (periplasm), EC 3.6.3.8
   ATP [cytosol] + H2O [cytosol] + Calcium [periplasm] -> ADP [cytosol] + Calcium [cytosol] + H+ [cytosol] + Phosphate [cytosol]
   Genes: WP_034550642.1

25. Catechol transport via diffusion   periplasm
   Catechol [periplasm] <-> Catechol [cytosol]

26. L-carnitine outward transport (H+ antiport)
   L-Carnitine [periplasm] + H+ [periplasm] <-> L-Carnitine [cytosol] + H+ [cytosol]

27. Carnitine/butyrobetaine antiporter (periplasm)
   Gamma-butyrobetaine [cytosol] + L-Carnitine [periplasm] -> L-Carnitine [cytosol] + Gamma-butyrobetaine [periplasm]

28. Cytosine transport in via proton symport (periplasm)
   Cytosine [periplasm] + H+ [periplasm] -> Cytosine [cytosol] + H+ [cytosol]
   Genes: WP_034552411.1

29. L-cysteine uptake via ABC system (periplasm), EC 3.6.3.21
   ATP [cytosol] + H2O [cytosol] + L-Cysteine [periplasm] -> ADP [cytosol] + L-Cysteine [cytosol] + H+ [cytosol] + Phosphate [cytosol]
   Genes: WP_034550673.1 and WP_034550675.1 and WP_034552348.1

30. D-arabinose transport via proton antiport (periplasm)
   H+ [periplasm] + D Arabinose [cytosol] -> H+ [cytosol] + D Arabinose [periplasm]
   Genes: WP_034550881.1

31. D-gluconate transport via proton symport, reversible (periplasm)
   D-Gluconate [periplasm] + H+ [periplasm] <-> D-Gluconate [cytosol] + H+ [cytosol]

32. 4-aminobutyrate/glutamate antiport (periplasm)
   4-Aminobutanoate [cytosol] + L-Glutamate [periplasm] <-> L-Glutamate [cytosol] + 4-Aminobutanoate [periplasm]
   Genes: WP_034553211.1

33. L-glutamate transport via proton symport, reversible (periplasm)
   L-Glutamate [periplasm] + H+ [periplasm] <-> L-Glutamate [cytosol] + H+ [cytosol]

34. Guanine transport in via proton symport (periplasm)
   Guanine [periplasm] + H+ [periplasm] -> Guanine [cytosol] + H+ [cytosol]
   Genes: WP_051912667.1

35. Guanine transport via diffusion (periplasm)
   Guanine [periplasm] <-> Guanine [cytosol]

36. H2O transport via diffusion (periplasm)
   H2O [periplasm] <-> H2O [cytosol]
   Genes: none (spontaneous)

37. H2s transport (periplasm)
   Hydrogen sulfide [cytosol] -> Hydrogen sulfide [periplasm]
   Genes: none (spontaneous)

38. Hypoxanthine transport in via proton symport (periplasm)
   H+ [periplasm] + Hypoxanthine [periplasm] -> H+ [cytosol] + Hypoxanthine [cytosol]
   Genes: WP_051912667.1

39. Hypoxanthine transport (periplasm)
   Hypoxanthine [periplasm] <-> Hypoxanthine [cytosol]

40. Phosphatidate transport via ABC system (n-C12:0, periplasm)
   ATP [cytosol] + H2O [cytosol] + 1,2-didodecanoyl-sn-glycerol 3-phosphate [cytosol] -> ADP [cytosol] + H+ [cytosol] + Phosphate [cytosol] + 1,2-didodecanoyl-sn-glycerol 3-phosphate [periplasm]
   Genes: WP_034550168.1 or WP_034552653.1 or WP_084676169.1

41. Phosphatidate transport via ABC system (n-C14:0, periplasm)
   ATP [cytosol] + H2O [cytosol] + 1,2-ditetradecanoyl-sn-glycerol 3-phosphate [cytosol] -> ADP [cytosol] + H+ [cytosol] + Phosphate [cytosol] + 1,2-ditetradecanoyl-sn-glycerol 3-phosphate [periplasm]
   Genes: WP_034550168.1 or WP_034552653.1 or WP_084676169.1

42. Phosphatidate transport via ABC system (n-C16:0, periplasm)
   ATP [cytosol] + H2O [cytosol] + 1,2-dihexadecanoyl-sn-glycerol 3-phosphate [cytosol] -> ADP [cytosol] + H+ [cytosol] + Phosphate [cytosol] + 1,2-dihexadecanoyl-sn-glycerol 3-phosphate [periplasm]
   Genes: WP_034550168.1 or WP_034552653.1 or WP_084676169.1

43. Phosphatidate transport via ABC system (n-C18:0, periplasm)
   ATP [cytosol] + H2O [cytosol] + 1,2-dioctadecanoyl-sn-glycerol 3-phosphate [cytosol] -> ADP [cytosol] + H+ [cytosol] + Phosphate [cytosol] + 1,2-dioctadecanoyl-sn-glycerol 3-phosphate [periplasm]
   Genes: WP_034550168.1 or WP_034552653.1 or WP_084676169.1

44. Phosphatidate transport via ABC system (n-C18:1, periplasm)
   ATP [cytosol] + H2O [cytosol] + 1,2-dioctadec-11-enoyl-sn-glycerol 3-phosphate [cytosol] -> ADP [cytosol] + H+ [cytosol] + Phosphate [cytosol] + 1,2-dioctadec-11-enoyl-sn-glycerol 3-phosphate [periplasm]
   Genes: WP_034550168.1 or WP_034552653.1 or WP_084676169.1

45. Phosphatidylethanolamine transport via ABC system (n-C12:0, periplasm)
   ATP [cytosol] + H2O [cytosol] + Phosphatidylethanolamine (didodecanoyl, n-C12:0) [cytosol] -> ADP [cytosol] + H+ [cytosol] + Phosphate [cytosol] + Phosphatidylethanolamine (didodecanoyl, n-C12:0) [periplasm]
   Genes: WP_034550168.1 or WP_034552653.1 or WP_084676169.1

46. Phosphatidylethanolamine transport via ABC system (n-C14:0, periplasm)
   ATP [cytosol] + H2O [cytosol] + Phosphatidylethanolamine (ditetradecanoyl, n-C14:0) [cytosol] -> ADP [cytosol] + H+ [cytosol] + Phosphate [cytosol] + Phosphatidylethanolamine (ditetradecanoyl, n-C14:0) [periplasm]
   Genes: WP_034550168.1 or WP_034552653.1 or WP_084676169.1

47. Phosphatidylethanolamine transport via ABC system (n-C14:1, periplasm)
   ATP [cytosol] + H2O [cytosol] + Phosphatidylethanolamine (ditetradec-7-enoyl, n-C14:1) [cytosol] -> ADP [cytosol] + H+ [cytosol] + Phosphate [cytosol] + Phosphatidylethanolamine (ditetradec-7-enoyl, n-C14:1) [periplasm]
   Genes: WP_034550168.1 or WP_034552653.1 or WP_084676169.1

48. Phosphatidylethanolamine transport via ABC system (n-C16:0, periplasm)
   ATP [cytosol] + H2O [cytosol] + Phosphatidylethanolamine (dihexadecanoyl, n-C16:0) [cytosol] -> ADP [cytosol] + H+ [cytosol] + Phosphate [cytosol] + Phosphatidylethanolamine (dihexadecanoyl, n-C16:0) [periplasm]
   Genes: WP_034550168.1 or WP_034552653.1 or WP_084676169.1

49. Phosphatidylethanolamine transport via ABC system (n-C16:1, periplasm)
   ATP [cytosol] + H2O [cytosol] + Phosphatidylethanolamine (dihexadec-9enoyl, n-C16:1) [cytosol] -> ADP [cytosol] + H+ [cytosol] + Phosphate [cytosol] + Phosphatidylethanolamine (dihexadec-9enoyl, n-C16:1) [periplasm]
   Genes: WP_034550168.1 or WP_034552653.1 or WP_084676169.1

50. Phosphatidylethanolamine transport via ABC system (n-C18:0, periplasm)
   ATP [cytosol] + H2O [cytosol] + Phosphatidylethanolamine (dioctadecanoyl, n-C18:0) [cytosol] -> ADP [cytosol] + H+ [cytosol] + Phosphate [cytosol] + Phosphatidylethanolamine (dioctadecanoyl, n-C18:0) [periplasm]
   Genes: WP_034550168.1 or WP_034552653.1 or WP_084676169.1

51. Phosphatidylethanolamine transport via ABC system (n-C18:1, periplasm)
   ATP [cytosol] + H2O [cytosol] + Phosphatidylethanolamine (dioctadec-11-enoyl, n-C18:1) [cytosol] -> ADP [cytosol] + H+ [cytosol] + Phosphate [cytosol] + Phosphatidylethanolamine (dioctadec-11-enoyl, n-C18:1) [periplasm]
   Genes: WP_034550168.1 or WP_034552653.1 or WP_084676169.1

52. Phosphatidylglycerol transport via ABC system (n-C14:0, periplasm)
   ATP [cytosol] + H2O [cytosol] + Phosphatidylglycerol (ditetradecanoyl, n-C14:0) [cytosol] -> ADP [cytosol] + H+ [cytosol] + Phosphate [cytosol] + Phosphatidylglycerol (ditetradecanoyl, n-C14:0) [periplasm]
   Genes: WP_034550168.1 or WP_034552653.1 or WP_084676169.1

53. Phosphatidylglycerol transport via ABC system (n-C16:1, periplasm)
   ATP [cytosol] + H2O [cytosol] + Phosphatidylglycerol (dihexadec-9-enoyl, n-C16:1) [cytosol] -> ADP [cytosol] + H+ [cytosol] + Phosphate [cytosol] + Phosphatidylglycerol (dihexadec-9-enoyl, n-C16:1) [periplasm]
   Genes: WP_034550168.1 or WP_034552653.1 or WP_084676169.1

54. Phosphatidylglycerophosphate transport via ABC system (n-C18:1, periplasm)
   ATP [cytosol] + H2O [cytosol] + Phosphatidylglycerophosphate (dioctadec-11-enoyl, n-C18:1) [cytosol] -> ADP [cytosol] + H+ [cytosol] + Phosphate [cytosol] + Phosphatidylglycerophosphate (dioctadec-11-enoyl, n-C18:1) [periplasm]
   Genes: WP_034550168.1 or WP_034552653.1 or WP_084676169.1

55. Phosphate transport in via three Na+ symporter (periplasm)
   3 Sodium [periplasm] + Phosphate [periplasm] -> 3 Sodium [cytosol] + Phosphate [cytosol]

56. Propanal transport via channel (periplasm)
   Propanal [cytosol] <-> Propanal [periplasm]

57. Putrescine transport via ABC system (periplasm), EC 3.6.3.31
   ATP [cytosol] + H2O [cytosol] + Putrescine [periplasm] -> ADP [cytosol] + H+ [cytosol] + Phosphate [cytosol] + Putrescine [cytosol]
   Genes: WP_034549735.1

58. L-serine reversible transport via proton symport (periplasm)
   H+ [periplasm] + L-Serine [periplasm] <-> H+ [cytosol] + L-Serine [cytosol]

59. L-serine via sodium symport (periplasm)
   Sodium [periplasm] + L-Serine [periplasm] -> Sodium [cytosol] + L-Serine [cytosol]
   Genes: WP_034551944.1

60. Sucrose transport via PEP:Pyr  (periplasm)
   Phosphoenolpyruvate [cytosol] + Sucrose [periplasm] -> Pyruvate [cytosol] + Sucrose 6-phosphate [cytosol]
   Genes: WP_034552325.1

61. Uracil transport in via proton symport (periplasm)
   H+ [periplasm] + Uracil [periplasm] -> H+ [cytosol] + Uracil [cytosol]
   Genes: WP_034551541.1

62. Glutathione export via ABC system (cytoplasm to periplasm)
   ATP [cytosol] + Reduced glutathione [cytosol] + H2O [cytosol] -> ADP [cytosol] + H+ [cytosol] + Phosphate [cytosol] + Reduced glutathione [periplasm]
   Genes: WP_034552100.1

63. Reduced glutathione via ABC system (periplasm)
   ATP [cytosol] + H2O [cytosol] + Reduced glutathione [periplasm] -> ADP [cytosol] + Reduced glutathione [cytosol] + H+ [cytosol] + Phosphate [cytosol]

64. L-threonine efflux transport via proton antiport (periplasm)
   L-Threonine [cytosol] + H+ [periplasm] -> H+ [cytosol] + L-Threonine [periplasm]

65. L-threonine  via sodium symport (periplasm)
   Sodium [periplasm] + L-Threonine [periplasm] -> Sodium [cytosol] + L-Threonine [cytosol]
   Genes: WP_034551944.1

Genes: WP_034551240.1, WP_034552510.1, WP_051912667.1, WP_034550642.1, WP_034552411.1, WP_034550673.1, WP_034550675.1, WP_034552348.1, WP_034550881.1, WP_034553211.1, WP_034552100.1, WP_034550168.1, WP_034552653.1, WP_084676169.1, WP_034549735.1, WP_034551944.1, WP_034552325.1, WP_034551541.1